LPS lipid A biosynthesis in Kitasatospora atroaurantiaca

Class: Bacterial outer membrane biogenesis. Proteins placed by automatic annotation (unreviewed entries).

Member: UDP-N-acetylglucosamine diphosphorylase (EC 2.7.7.23); glucosamine-1-phosphate N-acetyltransferase (EC 2.3.1.157). Genes: glmU (FB465_4298, A0A561EUC6)
  N-acetyl-alpha-D-glucosamine 1-phosphate + UTP + H(+) = UDP-N-acetyl-alpha-D-glucosamine + diphosphate [RHEA:13509]
  alpha-D-glucosamine 1-phosphate + acetyl-CoA = N-acetyl-alpha-D-glucosamine 1-phosphate + CoA + H(+) [RHEA:13725]
